Glycine biosynthesis in Maritalea myrionectae

Class: Amino-acid biosynthesis. Proteins placed by automatic annotation (unreviewed entries).

Sub-pathway: glycine from L-serine
Step 1 of 1: glycine hydroxymethyltransferase (EC 2.1.2.1). Genes: glyA (MXMO3_02285, A0A2R4MFH9)
  (6R)-5,10-methylene-5,6,7,8-tetrahydrofolate + glycine + H2O = (6S)-5,6,7,8-tetrahydrofolate + L-serine [RHEA:15481]
